L-isoleucine biosynthesis in Paractinoplanes brasiliensis

Class: Amino-acid biosynthesis. Proteins placed by automatic annotation (unreviewed entries).

Sub-pathway: 2-oxobutanoate from pyruvate
Step 1 of 3: (R)-citramalate synthase (EC 2.3.3.21). Genes: C8E87_4316 (A0A4R6JY28)
  pyruvate + acetyl-CoA + H2O = (3R)-citramalate + CoA + H(+) [RHEA:19045]

Sub-pathway: L-isoleucine from 2-oxobutanoate
Step 1 of 4: acetolactate synthase (EC 2.2.1.6). Genes: C8E87_4305 (A0A4R6JV31), C8E87_4303 (A0A4V3C879)
  2 pyruvate + H(+) = (2S)-2-acetolactate + CO2 [RHEA:25249]
Step 2 of 4: ketol-acid reductoisomerase (NADP(+)) (EC 1.1.1.86); ketol-acid reductoisomerase [NAD(P)(+)] (EC 1.1.1.383). Genes: ilvC (C8E87_4306, A0A4R6JY19)
  (2R)-2,3-dihydroxy-3-methylbutanoate + NADP(+) = (2S)-2-acetolactate + NADPH + H(+) [RHEA:22068]
  (2R,3R)-2,3-dihydroxy-3-methylpentanoate + NADP(+) = (S)-2-ethyl-2-hydroxy-3-oxobutanoate + NADPH + H(+) [RHEA:13493]
Step 3 of 4: dihydroxy-acid dehydratase (EC 4.2.1.9). Genes: ilvD (C8E87_4301, A0A4R6JZ89)
  (2R,3R)-2,3-dihydroxy-3-methylpentanoate = (S)-3-methyl-2-oxopentanoate + H2O [RHEA:27694]
  (2R)-2,3-dihydroxy-3-methylbutanoate = 3-methyl-2-oxobutanoate + H2O [RHEA:24809]
Step 4 of 4: branched-chain-amino-acid transaminase (EC 2.6.1.42). Genes: C8E87_4314 (A0A4R6JVF6)
  L-isoleucine + 2-oxoglutarate = (S)-3-methyl-2-oxopentanoate + L-glutamate [RHEA:24801]
  L-valine + 2-oxoglutarate = 3-methyl-2-oxobutanoate + L-glutamate [RHEA:24813]
  L-leucine + 2-oxoglutarate = 4-methyl-2-oxopentanoate + L-glutamate [RHEA:18321]
